Gut microbiome atlas model msp_1745: Reactions with no subsystem (part 1 of 2)
Organism: Candidatus Melainabacteria bacterium js4906-23-3 S14 33 15 (metagenomic species pangenome msp_1745)
390 reactions.

1. Triphosphate phosphohydrolase, EC 3.6.1.25, 3.6.1.1
   Phosphate + PPi -> H2O + Triphosphate  (cytosol)

2. adenylate kinase (Inorganic triphosphate), EC 2.7.4.3
   AMP + H+ + Triphosphate <-> ADP + PPi  (cytosol)

3. Adenosine 3',5'-bisphosphate 3'(2')-phosphohydrolase, EC 3.1.3.7
   H2O + Adenosine 3-5-bisphosphate -> Phosphate + AMP + H+  (cytosol)

4. ATP:D-fructose 6-phosphotransferase, EC 2.7.1.1, 2.7.1.4
   ATP + D-Fructose -> ADP + D-fructose-6-phosphate  (cytosol)

5. Pyrophosphate:D-fructose-6-phosphate 1-phosphotransferase, EC 2.7.1.90
   PPi + D-fructose-6-phosphate -> Phosphate + H+ + D-fructose-1,6-bisphosphate  (cytosol)

6. D-Glucose-6-phosphate ketol-isomerase, EC 5.3.1.9
   D-glucose-6-phosphate <-> D-fructose-6-phosphate  (cytosol)

7. D-Mannose-6-phosphate ketol-isomerase, EC 5.3.1.8
   D-mannose-6-phosphate <-> D-fructose-6-phosphate  (cytosol)

8. 6-Phospho-beta-D-glucosyl-(1,4)-D-gluxose glucohydrolase, EC 3.2.1.86
   H2O + cellobiose 6-phoshate -> D-Glucose + D-glucose-6-phosphate  (cytosol)

9. Amylomaltase (maltohexaose), EC 2.4.1.25
   Maltose + Maltohexaose <-> D-Glucose + Maltoheptaose  (cytosol)

10. D-glucose O-acetyltransferase, EC 2.3.1.79
   Acetyl-CoA + D-Glucose -> CoA + 6-Acetyl-D-glucose  (cytosol)

11. Glucokinase, EC 2.7.1.2
   ATP + D-Glucose -> ADP + beta-D-Glucose 6-phosphate  (cytosol)

12. Glycerone phosphate phosphohydrolase (alkaline optimum), EC 3.1.3.1
   H2O + Glycerone-phosphate -> Phosphate + H+ + Glycerone  (cytosol)

13. Dethiobiotin:sulfur sulfurtransferase, EC 2.8.1.6
   2 S + Dethiobiotin -> BIOT + H2S  (cytosol)

14. Biotin:apo-[acetyl-CoA:carbondioxide ligase (ADP-forming)] ligase, EC 6.3.4.15
   ATP + H+ + BIOT + Apo-[acetyl-CoA carboxylase] -> PPi + AMP + Holo-[acetyl-CoA carboxylase]  (cytosol)

15. protein N6-(octanoyl)lysine:sulfur sulfurtransferase, EC 2.8.1.8
   2 S-Adenosyl-L-methionine + 2 H2S + Protein N6-(octanoyl)lysine -> 2 L-Methionine + 2 5'-Deoxyadenosine + Protein N6-(lipoyl)lysine  (cytosol)

16. Formate acetyltransferase-glycine, EC 1.97.1.4
   S-Adenosyl-L-methionine + Dihydroflavodoxin + [Formate C-acetyltransferase]-glycine <-> L-Methionine + 5'-Deoxyadenosine + Flavodoxin semiquinone + [Formate C-acetyltransferase]-glycin-2-yl radical  (cytosol)

17. Biomass_Bacteria
   54.613 H2O + 59.98 ATP + 0.001787 NAD + 4.5e-05 NADH + 0.000335 NADPH + 0.000112 NADP + 0.000168 CoA + 0.01128 NH3 + 0.000223 FAD + 0.000223 Pyridoxal phosphate + 0.000223 S-Adenosyl-L-methionine + 0.000279 Acetyl-CoA + 0.2557 L-Glutamate + 0.000223 Heme + 0.003008 Mn2+ + 0.5953 Glycine + 0.003008 Zn2+ + 0.4991 L-Alanine + 0.2091 GTP + 0.3334 L-Lysine + 0.2342 L-Aspartate + 0.000223 GSH + 0.00376 Sulfate + 0.2874 L-Arginine + 0.1298 CTP + 0.2557 L-Glutamine + 0.2097 L-Serine + 0.000223 TPP + 0.003008 Cu2+ + 0.1493 L-Methionine + 0.1401 UTP + 0.004512 Ca2+ + 0.05523 L-Tryptophan + 0.18 L-Phenylalanine + 0.134 L-Tyrosine + 3.1e-05 Malonyl-CoA + 9.8e-05 Succinyl-CoA + 0.08899 L-Cysteine + 0.000223 Tetrahydrofolate + 0.004512 Cl- + 0.4378 L-Leucine + 0.02481 dATP + 0.03327 Putrescine + 0.0921 L-Histidine + 0.000223 5-10-Methylenetetrahydrofolate + 0.2148 L-Proline + 0.2342 L-Asparagine + 0.003008 Co2+ + 0.4119 L-Valine + 0.2465 L-Threonine + 0.000223 10-Formyltetrahydrofolate + 0.000223 Chorismate + 0.000223 Riboflavin + 0.02561 dGTP + 0.007519 Mg + 0.006744 Spermidine + 0.2823 L-Isoleucine + 0.000223 5-Methyltetrahydrofolate + 0.02561 dCTP + 0.02481 TTP + 0.000223 Siroheme + 5.5e-05 Bactoprenyl diphosphate + 0.006767 Fe2+ + 0.006767 fe3 + 0.001345 two linked disacharide tripeptide murein units (uncrosslinked, middle of chain) + 0.000605 two disacharide linked murein units, tripeptide crosslinked tetrapeptide (A2pm->D-ala) (middle of chain) + 0.005381 two linked disacharide tetrapeptide murein units (uncrosslinked, middle of chain) + 0.005448 two disacharide linked murein units, tetrapeptide corsslinked tetrapeptide (A2pm->D-ala) (middle of chain) + 0.000673 three disacharide linked murein units (tetrapeptide crosslinked tetrapeptide (A2pm->D-ala) & tetrapeptide corsslinked tetrapeptide (A2pm->D-ala)) (middle of chain) -> 59.81 ADP + 58.8062 Phosphate + 0.7498 PPi + 59.81 H+ + Biomass  (cytosol)

18. S-(5-deoxy-D-ribos-5-yl)-L-homocysteine homocysteine-lyase, EC 4.4.1.21
   H2O + S-Ribosylhomocysteine -> D-Ribose + Homocysteine  (cytosol)

19. Lactose 6-phosphate galactohydrolase, EC 3.2.1.23
   H2O + Lactose-6-phosphate -> Phosphate + H+ + LACT  (cytosol)

20. Lactose galactohydrolase, EC 3.2.1.108, 3.2.1.23
   H2O + LACT -> D-Glucose + Galactose  (cytosol)

21. aldose-1-epimerase, EC 5.1.3.3
   beta D-Galactose <-> Galactose  (cytosol)

22. N-Acyl-O-acetylneuraminate O-acetylesterase, EC 3.1.1.53
   H2O + N-Acetyl-O-acetylneuraminate -> Acetate + H+ + Neu5Ac  (cytosol)

23. Pyrimidine-5'-nucleotide phosphoribo(deoxyribo)hydrolase, EC 3.2.2.10
   H2O + Pyrimidine 5'-nucleotide -> 3 H+ + ribose-5-phosphate + Pyrimidine  (cytosol)

24. D-Sedoheptulose-7-phosphate:thiamin diphosphate, EC 2.2.1.1
   TPP + Sedoheptulose7-phosphate <-> ribose-5-phosphate + 2-(1,2-Dihydroxyethyl)-TPP  (cytosol)

25. D-xylulose-5-phosphate:thiamin diphosphate, EC 2.2.1.1, 2.2.1.3
   TPP + D-Xylulose5-phosphate <-> Glyceraldehyde3-phosphate + 2-(1,2-Dihydroxyethyl)-TPP  (cytosol)

26. ATP:streptomycin 3''-adenylyltransferase, EC 2.7.7.47
   ATP + Streptomycin -> PPi + 3''-Adenylylstreptomycin  (cytosol)

27. Purine nucleoside:orthophosphate ribosyltransferase, EC 2.4.2.1
   Phosphate + H+ + Nebularine <-> Purine + Ribose 1-phosphate  (cytosol)

28. 2-Acyl-sn-glycero-3-phosphocholine acylhydrolase, EC 3.1.1.5
   H2O + 3-Lysolecithin -> Carboxylic acid + H+ + Glycerophosphocholine  (cytosol)

29. dTDPglucose 4-epimerase, EC 5.1.3.2
   dTDPglucose <-> dTDP-galactose  (cytosol)

30. 2-Acetolactate methylmutase, EC 5.4.99.3, 1.1.1.86
   2-Oxo-3-hydroxyisovalerate -> ALCTT  (cytosol)

31. 2-Acetolactate pyruvate-lyase (carboxylating), EC 2.2.1.6
   TPP + ALCTT <-> Pyruvate + 2-Hydroxyethyl-ThPP  (cytosol)

32. rxn05938, EC 1.2.7.1
   CoA + Pyruvate + Oxidizedferredoxin -> CO2 + Acetyl-CoA + H+ + Reducedferredoxin  (cytosol)

33. Acetyl-CoA:maltose O-acetyltransferase, EC 2.3.1.79
   Acetyl-CoA + Maltose -> CoA + Acetyl-maltose  (cytosol)

34. Acyl-CoA:beta-D-galactoside 6-acetyltransferase, EC 2.3.1.18
   Acetyl-CoA + beta-D-Galactoside -> CoA + 6-Acetyl-beta-D-galactoside  (cytosol)

35. Acetyl-CoA:carbon-dioxide ligase (ADP-forming), EC 6.4.1.2
   Acetyl-CoA + Carboxybiotin-carboxyl-carrier protein -> Malonyl-CoA + Holo-[carboxylase]  (cytosol)

36. biotin-carboxyl-carrier-protein:carbon-dioxide ligase (ADP-forming), EC 6.3.4.14
   ATP + H2CO3 + Holo-[carboxylase] <-> ADP + Phosphate + H+ + Carboxybiotin-carboxyl-carrier protein  (cytosol)

37. Ferredoxin:NADP+ oxidoreductase, EC 1.18.1.2
   NADP + H+ + Reducedferredoxin <-> NADPH + Oxidizedferredoxin  (cytosol)

38. Reduced ferredoxin:H+ oxidoreductase, EC 1.12.7.2
   2 Oxidizedferredoxin + H2 -> 2 H+ + 2 Reducedferredoxin  (cytosol)

39. 2-oxoglutarate synthase (rev), EC 1.2.7.3
   CO2 + H+ + Succinyl-CoA + Reducedferredoxin <-> CoA + 2-Oxoglutarate + Oxidizedferredoxin  (cytosol)

40. 4-Hydroxy-L-glutamate:2-oxoglutarate aminotransferase, EC 2.6.1.23, 2.6.1.1
   2-Oxoglutarate + 4-Hydroxy-L-glutamate <-> L-Glutamate + 4-Hydroxy-2-oxoglutarate  (cytosol)

41. 10-Formyltetrahydrofolate:L-glutamate ligase (ADP-forming), EC 6.3.2.12, 6.3.2.17
   ATP + L-Glutamate + 10-Formyltetrahydrofolate -> ADP + Phosphate + H+ + 10-Formyl-THF-L-glutamate  (cytosol)

42. 10-Formyltetrahydrofolyl L-glutamate:L-glutamate gamma-ligase, EC 6.3.2.17
   ATP + L-Glutamate + 10-Formyl-THF-L-glutamate -> ADP + Phosphate + H+ + 10-Formyl-THF-polyglutamate  (cytosol)

43. 2-oxobutanoate:ferredoxin 2-oxidoreductase (CoA-propionylating), EC 1.2.7.1, 1.2.7.2
   CoA + 2-Oxobutyrate + Oxidizedferredoxin <-> CO2 + H+ + Propionyl-CoA + Reducedferredoxin  (cytosol)

44. PDH2, EC 1.2.7.1
   CoA + Pyruvate + FMN + H+ -> CO2 + Acetyl-CoA + FMNH2  (cytosol)

45. TMDSf, EC 2.1.1.45
   5-10-Methylenetetrahydrofolate + dUMP + FMNH2 <-> FMN + Tetrahydrofolate + dTMP  (cytosol)

46. glycine-cleavage system (lipoamide) irreversible, mitochondrial, EC 2.1.2.10
   Tetrahydrofolate + S-aminomethyldihydrolipoamide <-> NH3 + 5-10-Methylenetetrahydrofolate + Dihydrolipoamide  (cytosol)

47. 5-Methyltetrahyfrofolate:(acceptor) oxidoreductase, EC 1.5.1.20, 1.7.99.5
   5-10-Methylenetetrahydrofolate + FADH2 <-> FAD + 5-Methyltetrahydrofolate  (cytosol)

48. 5,10-Methylenetetrahydrofolate:tRNA-UpsiC, EC 2.1.1.74
   5-10-Methylenetetrahydrofolate + FADH2 + tRNA UpsiC -> FAD + Tetrahydrofolate + tRNA TpsiC  (cytosol)

49. Dihydrolipoamide:NAD+ oxidoreductase, EC 1.8.1.4
   NAD + Dihydrolipoamide <-> NADH + H+ + Lipoamide  (cytosol)

50. glycine-cleavage complex (lipoamide), mitochondrial, EC 1.4.4.2
   Glycine + H+ + Lipoamide <-> CO2 + S-aminomethyldihydrolipoamide  (cytosol)

51. rxn90004, EC 2.7.1.40
   Pyruvate + dCTP <-> Phosphoenolpyruvate + dCDP  (cytosol)

52. CTP:pyruvate O2-phosphotransferase, EC 2.7.1.40
   Phosphoenolpyruvate + CDP -> Pyruvate + CTP  (cytosol)

53. rxn90005, EC 2.7.1.40
   Pyruvate + TTP <-> Phosphoenolpyruvate + dTDP  (cytosol)

54. UTP:pyruvate O2-phosphotransferase, EC 2.7.1.40
   UDP + Phosphoenolpyruvate -> Pyruvate + UTP  (cytosol)

55. UDP-N-acetylglucosamine diphosphorylase, EC 2.7.7.23
   UTP + N-Acetyl-D-glucosamine1-phosphate <-> PPi + UDP-N-acetyl-D-galactosamine  (cytosol)

56. UDP-N-acetyl-D-galactosamine pyrophosphohydrolase (periplasm), EC 3.6.1.45
   H2O + UDP-N-acetyl-D-galactosamine -> UMP + N-Acetyl-D-galactosamine 1-phosphate  (cytosol)

57. UDPMurAc(oyl-L-Ala-D-gamma-Glu-L-Lys-D-Ala-D-Ala):undecaprenyl-, EC 2.7.8.13
   Undecaprenylphosphate + UDP-N-acetylmuramoyl-L-alanyl-D-glutamyl-L-lysyl-D-alanyl-D-alanine <-> UMP + N-acetylmuramoyl-L-alanyl-D-glutamyl-L-lysyl-D-alanyl-D-alanine-diphosphoundecaprenol  (cytosol)

58. UDP-N-acetylglucosamine-N-acetylmuramyl-(pentapeptide)pyrophosphoryl-undecaprenol N-acetylglucosamine transferase, EC 2.4.1.227
   UDP-N-acetylglucosamine + N-acetylmuramoyl-L-alanyl-D-glutamyl-L-lysyl-D-alanyl-D-alanine-diphosphoundecaprenol <-> UDP + Undecaprenyl-diphospho-N-acetylmuramoyl-(N-acetylglucosamine)-L-alanyl-D-glutamyl-L-lysyl-D-alanyl-D-alanine  (cytosol)

59. Undecaprenyl-diphospho-N-acetylmuramoyl-(N-acetylglucosamine)-, EC 6.3.1.2
   ATP + NH3 + Undecaprenyl-diphospho-N-acetylmuramoyl-(N-acetylglucosamine)-L-alanyl-D-glutamyl-L-lysyl-D-alanyl-D-alanine -> ADP + Phosphate + H+ + Undecaprenyl-diphospho-N-acetylmuramoyl-(N-acetylglucosamine)-L-alanyl-D-glutaminyl-L-lysyl-D-alanyl-D-alanine  (cytosol)

60. mevalonate kinase (utp), EC 2.7.1.36
   UTP + Mevalonic acid -> UDP + 5-phosphomevalonate  (cytosol)

61. ITP:pyruvate O2-phosphotransferase, EC 2.7.1.40
   Phosphoenolpyruvate + IDP -> Pyruvate + ITP  (cytosol)

62. adentylate kinase (ITP), EC 2.7.4.3
   AMP + ITP <-> ADP + IDP  (cytosol)

63. CTP:N-acylneuraminate cytidylyltransferase, EC 2.7.7.43
   CTP + N-Acylneuraminate -> PPi + CMP-N-acylneuraminate  (cytosol)

64. CDP-diacylglycerol synthetase (n-C12:0), EC 2.7.7.41
   CTP + 1,2-didodecanoyl-sn-glycerol 3-phosphate <-> PPi + CDP-1,2-didodecanoylglycerol  (cytosol)

65. Phosphatidylglycerol synthase (n-C12:0), EC 2.7.8.5
   Glycerol-3-phosphate + CDP-1,2-didodecanoylglycerol <-> CMP + Phosphatidylglycerophosphate didodecanoyl  (cytosol)

66. phosphatidylglycerol phosphate phosphatase (n-C14:0), EC 3.1.3.27
   H2O + Phosphatidylglycerophosphate didodecanoyl -> Phosphate + H+ + Phosphatidylglycerol didodecanoyl  (cytosol)

67. CDP-diacylglycerol synthetase (n-C14:0), EC 2.7.7.41
   CTP + 1,2-ditetradecanoyl-sn-glycerol 3-phosphate <-> PPi + CDP-1,2-ditetradecanoylglycerol  (cytosol)

68. Phosphatidylglycerol synthase (n-C14:0), EC 2.7.8.5
   Glycerol-3-phosphate + CDP-1,2-ditetradecanoylglycerol <-> CMP + Phosphatidylglycerophosphate ditetradecanoyl  (cytosol)

69. phosphatidylglycerol phosphate phosphatase (n-C14:0), EC 3.1.3.27
   H2O + Phosphatidylglycerophosphate ditetradecanoyl -> Phosphate + H+ + Phosphatidylglycerol ditetradecanoyl  (cytosol)

70. CDP-diacylglycerol synthetase (n-C14:1), EC 2.7.7.41
   CTP + 1,2-ditetradec-7-enoyl-sn-glycerol 3-phosphate <-> PPi + CDP-1,2-ditetradec-7-enoylglycerol  (cytosol)

71. Phosphatidylglycerol synthase (n-C14:1), EC 2.7.8.5
   Glycerol-3-phosphate + CDP-1,2-ditetradec-7-enoylglycerol <-> CMP + Phosphatidylglycerophosphate ditetradec-7-enoyl  (cytosol)

72. phosphatidylglycerol phosphate phosphatase (n-C14:1), EC 3.1.3.27
   H2O + Phosphatidylglycerophosphate ditetradec-7-enoyl -> Phosphate + H+ + Phosphatidylglycerol ditetradec-7-enoyl  (cytosol)

73. CDP-diacylglycerol synthetase (n-C16:0), EC 2.7.7.41
   CTP + 1,2-dihexadecanoyl-sn-glycerol 3-phosphate <-> PPi + CDP-1,2-dihexadecanoylglycerol  (cytosol)

74. Phosphatidylglycerol synthase (n-C16:0), EC 2.7.8.5
   Glycerol-3-phosphate + CDP-1,2-dihexadecanoylglycerol -> CMP + Phosphatidylglycerophosphate dihexadecanoyl  (cytosol)

75. phosphatidylglycerol phosphate phosphatase (n-C16:0), EC 3.1.3.27
   H2O + Phosphatidylglycerophosphate dihexadecanoyl -> Phosphate + H+ + Phosphatidylglycerol dihexadecanoyl  (cytosol)

76. CDP-diacylglycerol synthetase (n-C16:1), EC 2.7.7.41
   CTP + 1,2-dihexadec-9-enoyl-sn-glycerol 3-phosphate <-> PPi + CDP-1,2-dihexadec-9-enoylglycerol  (cytosol)

77. Phosphatidylglycerol synthase (n-C16:1), EC 2.7.8.5
   Glycerol-3-phosphate + CDP-1,2-dihexadec-9-enoylglycerol <-> CMP + Phosphatidylglycerophosphate dihexadec-9-enoyl  (cytosol)

78. phosphatidylglycerol phosphate phosphatase (n-C16:1), EC 3.1.3.27
   H2O + Phosphatidylglycerophosphate dihexadec-9-enoyl -> Phosphate + H+ + Phosphatidylglycerol dihexadec-9-enoyl  (cytosol)

79. CDP-diacylglycerol synthetase (n-C18:0), EC 2.7.7.41
   CTP + 1,2-dioctadecanoyl-sn-glycerol 3-phosphate <-> PPi + CDP-1,2-dioctadecanoylglycerol  (cytosol)

80. Phosphatidylglycerol synthase (n-C18:0), EC 2.7.8.5
   Glycerol-3-phosphate + CDP-1,2-dioctadecanoylglycerol <-> CMP + Phosphatidylglycerophosphate dioctadecanoyl  (cytosol)

81. phosphatidylglycerol phosphate phosphatase (n-C18:0), EC 3.1.3.27
   H2O + Phosphatidylglycerophosphate dioctadecanoyl -> Phosphate + H+ + Phosphatidylglycerol dioctadecanoyl  (cytosol)

82. CDP-diacylglycerol synthetase (n-C18:1), EC 2.7.7.41
   CTP + 1,2-dioctadec-11-enoyl-sn-glycerol 3-phosphate <-> PPi + CDP-1,2-dioctadec-11-enoylglycerol  (cytosol)

83. Phosphatidylglycerol synthase (n-C18:1), EC 2.7.8.5
   Glycerol-3-phosphate + CDP-1,2-dioctadec-11-enoylglycerol <-> CMP + Phosphatidylglycerophosphate dioctadec-11-enoyl  (cytosol)

84. phosphatidylglycerol phosphate phosphatase (n-C18:1), EC 3.1.3.27
   H2O + Phosphatidylglycerophosphate dioctadec-11-enoyl -> Phosphate + H+ + Phosphatidylglycerol dioctadec-11-enoyl  (cytosol)

85. ribonucleoside-triphosphate reductase (CTP) (flavodoxin)
   CTP + flavodoxin (reduced) <-> H2O + dCTP + flavodoxin (oxidized)  (cytosol)

86. flavodoxin reductase (NADPH), EC 1.18.1.2
   NADPH + H+ + flavodoxin (oxidized) <-> NADP + flavodoxin (reduced)  (cytosol)

87. ribonucleoside-triphosphate reductase (ATP) (flavodoxin)
   ATP + flavodoxin (reduced) <-> H2O + dATP + flavodoxin (oxidized)  (cytosol)

88. rxn90003, EC 2.7.2.3
   H+ + dATP + 3-Phosphoglycerate <-> dADP + 1,3-Bisphospho-D-glycerate  (cytosol)

89. rxn90002, EC 2.7.2.3
   H+ + 3-Phosphoglycerate + dGTP <-> 1,3-Bisphospho-D-glycerate + dGDP  (cytosol)

90. phosphopantothenate-cysteine ligase, EC 6.3.2.5
   CTP + L-Cysteine + 4-phosphopantothenate -> Phosphate + H+ + CDP + (R)-4'-Phosphopantothenoyl-L-cysteine  (cytosol)

91. isoheptadecanoyl-phosphatidate cytidylyltransferase, EC 2.7.7.41
   CTP + 1,2-diisoheptadecanoyl-sn-glycerol 3-phosphate <-> PPi + CDP-1,2-diisoheptadecanoylglycerol  (cytosol)

92. isoheptadecanoyl-CDPdiacylglycerol:sn-glycerol-3-phosphate 3-phosphatidyltransferase, EC 2.7.8.5
   Glycerol-3-phosphate + CDP-1,2-diisoheptadecanoylglycerol -> CMP + Diisoheptadecanoylphosphatidylglycerophosphate  (cytosol)

93. isoheptadecanoyl-Phosphatidylglycerophosphate phosphohydrolase, EC 3.1.3.27
   H2O + Diisoheptadecanoylphosphatidylglycerophosphate -> Phosphate + H+ + Diisoheptadecanoylphosphatidylglycerol  (cytosol)

94. anteisoheptadecanoyl-phosphatidate cytidylyltransferase, EC 2.7.7.41
   CTP + 1,2-dianteisoheptadecanoyl-sn-glycerol 3-phosphate <-> PPi + CDP-1,2-dianteisoheptadecanoylglycerol  (cytosol)

95. anteisoheptadecanoyl-CDPdiacylglycerol:sn-glycerol-3-phosphate 3-phosphatidyltransferase, EC 2.7.8.5
   Glycerol-3-phosphate + CDP-1,2-dianteisoheptadecanoylglycerol -> CMP + Dianteisoheptadecanoylphosphatidylglycerophosphate  (cytosol)

96. anteisoheptadecanoyl-Phosphatidylglycerophosphate phosphohydrolase, EC 3.1.3.27
   H2O + Dianteisoheptadecanoylphosphatidylglycerophosphate -> Phosphate + H+ + Dianteisoheptadecanoylphosphatidylglycerol  (cytosol)

97. isotetradecanoyl-phosphatidate cytidylyltransferase, EC 2.7.7.41
   CTP + 1,2-diisotetradecanoyl-sn-glycerol 3-phosphate <-> PPi + CDP-1,2-diisotetradecanoylglycerol  (cytosol)

98. isotetradecanoyl-CDPdiacylglycerol:sn-glycerol-3-phosphate 3-phosphatidyltransferase, EC 2.7.8.5
   Glycerol-3-phosphate + CDP-1,2-diisotetradecanoylglycerol -> CMP + Diisotetradecanoylphosphatidylglycerophosphate  (cytosol)

99. isotetradecanoyl-Phosphatidylglycerophosphate phosphohydrolase, EC 3.1.3.27
   H2O + Diisotetradecanoylphosphatidylglycerophosphate -> Phosphate + H+ + Diisotetradecanoylphosphatidylglycerol  (cytosol)

100. isopentadecanoyl-phosphatidate cytidylyltransferase, EC 2.7.7.41
   CTP + 1,2-diisopentadecanoyl-sn-glycerol 3-phosphate <-> PPi + CDP-1,2-diisopentadecanoylglycerol  (cytosol)

101. isopentadecanoyl-CDPdiacylglycerol:sn-glycerol-3-phosphate 3-phosphatidyltransferase, EC 2.7.8.5
   Glycerol-3-phosphate + CDP-1,2-diisopentadecanoylglycerol -> CMP + Diisopentadecanoylphosphatidylglycerophosphate  (cytosol)

102. isopentadecanoyl-Phosphatidylglycerophosphate phosphohydrolase, EC 3.1.3.27
   H2O + Diisopentadecanoylphosphatidylglycerophosphate -> Phosphate + H+ + Diisopentadecanoylphosphatidylglycerol  (cytosol)

103. anteisopentadecanoyl-phosphatidate cytidylyltransferase, EC 2.7.7.41
   CTP + 1,2-dianteisopentadecanoyl-sn-glycerol 3-phosphate <-> PPi + CDP-1,2-dianteisopentadecanoylglycerol  (cytosol)

104. anteisopentadecanoyl-CDPdiacylglycerol:sn-glycerol-3-phosphate 3-phosphatidyltransferase, EC 2.7.8.5
   Glycerol-3-phosphate + CDP-1,2-dianteisopentadecanoylglycerol -> CMP + Dianteisopentadecanoylphosphatidylglycerophosphate  (cytosol)

105. anteisopentadecanoyl-Phosphatidylglycerophosphate phosphohydrolase, EC 3.1.3.27
   H2O + Dianteisopentadecanoylphosphatidylglycerophosphate -> Phosphate + H+ + Dianteisopentadecanoylphosphatidylglycerol  (cytosol)

106. isohexadecanoyl-phosphatidate cytidylyltransferase, EC 2.7.7.41
   CTP + 1,2-diisohexadecanoyl-sn-glycerol 3-phosphate <-> PPi + CDP-1,2-diisohexadecanoylglycerol  (cytosol)

107. isohexadecanoyl-CDPdiacylglycerol:sn-glycerol-3-phosphate 3-phosphatidyltransferase, EC 2.7.8.5
   Glycerol-3-phosphate + CDP-1,2-diisohexadecanoylglycerol -> CMP + Diisohexadecanoylphosphatidylglycerophosphate  (cytosol)

108. isohexadecanoyl-Phosphatidylglycerophosphate phosphohydrolase, EC 3.1.3.27
   H2O + Diisohexadecanoylphosphatidylglycerophosphate -> Phosphate + H+ + Diisohexadecanoylphosphatidylglycerol  (cytosol)

109. (S)-2-Aceto-2-hydroxybutanoate pyruvate-lyase (carboxylating), EC 2.2.1.6
   2-Oxobutyrate + 2-Hydroxyethyl-ThPP -> TPP + 2-Aceto-2-hydroxybutanoate  (cytosol)

110. 3'-Ribonucleotide phosphohydrolase, EC 3.1.3.6
   H2O + 3'-Ribonucleotide -> Phosphate + H+ + Ribonucleoside  (cytosol)

111. Nucleoside-2',3'-cyclic-phosphate 3'-nucleotidohydrolase, EC 3.1.4.16
   H2O + 2',3'-Cyclic nucleotide -> Nucleoside 3'-phosphate  (cytosol)

112. Galactosylglycerol galactohydrolase, EC 3.2.1.23
   H2O + Galactosylglycerol -> Glycerol + Galactose  (cytosol)

113. Digalactosylceramide galactohydrolase, EC 3.2.1.22
   H2O + Digalactosylceramide -> Galactose + Cerebroside  (cytosol)

114. N-Acetylmuramoyl-Ala amidohydrolase, EC 3.5.1.28
   H2O + N-Acetylmuramoyl-Ala <-> L-Alanine + N-Acetyl-D-muramoate  (cytosol)

115. N-Acetylmuramoyl-Ala amidohydrolase, EC 3.5.1.28
   H2O + N-Acetylmuramoyl-Ala <-> L-Alanine + N-Acetylmuramate  (cytosol)

116. Trihexosylceramide N-acetylhexosaminohydrolase, EC 3.2.1.52
   H2O + Globoside -> N-Acetyl-D-chondrosamine + Trihexosylceramide  (cytosol)

117. 3-Phospho-D-erythronate hydro-lyase, EC 4.2.1.11
   3-Phospho-D-erythronate <-> H2O + Phosphoenol-4-deoxy-3-tetrulosonate  (cytosol)

118. (S)-4-Amino-5-oxopentanoate:NADP+ 5-oxidoreductase, EC 1.2.1.41
   NADP + Phosphate + L-Glutamate1-semialdehyde <-> NADPH + L-Glutamyl 1-phosphate  (cytosol)

119. Glycoprotein-N-acetyl-D-glucosaminyl-phospho-D-mannose, EC 3.1.4.45
   H2O + Glycoprotein N-acetyl-D-glucosaminyl-phospho-D-mannose -> N-Acetyl-D-glucosamine + Glycoprotein phospho-D-mannose  (cytosol)

120. beta-D-Galactopyranosyl-(13)-N-acetyl-D-hexosamine:phosphate, EC 2.4.1.211
   Phosphate + H+ + Lacto-N-biose <-> N-Acetyl-D-glucosamine + D-Galactose 1-phosphate  (cytosol)

121. 1-(1-Alkenyl)-sn-glycero-3-phosphocholine acylhydrolase, EC 3.1.1.5
   H2O + 1-Alkenylglycerophosphocholine -> H+ + Glycerophosphocholine + Alkenate  (cytosol)

122. ATP:L-methione S-adenosyltransferase, EC 2.5.1.6
   H2O + ATP + Selenomethionine <-> Phosphate + PPi + Se-Adenosylselenomethionine  (cytosol)

123. dTDP-6-deoxy-L-mannose:NADP+ 4-oxidoreductase, EC 1.1.1.133
   NADPH + H+ + GDP-4-oxo-L-rhamnose -> NADP + GDP-L-rhamnose  (cytosol)

124. rxn03282, EC 1.1.1.1
   NAD + 5beta-Cholestane-3alpha,7alpha,26-triol <-> NADH + H+ + 3alpha,7alpha-Dihydroxy-5beta-cholestan-26-al  (cytosol)

125. Selenocystathionine Lysteine-lyase (deaminating), EC 4.4.1.1
   H2O + Selenocystathionine <-> NH3 + 2-Oxobutyrate + Selenocysteine  (cytosol)

126. Se-Adenosylselenohomocysteine hydrolase, EC 3.3.1.1
   H2O + Se-Adenosylselenohomocysteine <-> Adenosine + Selenohomocysteine  (cytosol)

127. Undecaprenyl-diphospho-N-acetylmuramoyl-(N-acetylglucosamine)-, EC 6.3.1.2
   ATP + NH3 + Undecaprenyl-diphospho-N-acetylmuramoyl--N-acetylglucosamine-L-ala-D-glu-meso-2-6-diaminopimeloyl-D-ala-D-ala -> ADP + Phosphate + H+ + Undecaprenyl-diphospho-N-acetylmuramoyl-(N-acetylglucosamine)-L-alanyl-D-glutaminyl-meso-2,6-diaminopimeloyl-D-alanyl-D-alanine  (cytosol)

128. Gal-beta1->3GalNAc-beta1->4Gal-beta1->4Glc-beta1->1'Cer, EC 3.2.1.23
   H2O + GA1 -> Galactose + GA2  (cytosol)

129. beta-D-Galactosyl-1,4-beta-D-glucosylceramide, EC 3.2.1.52
   H2O + GA2 -> N-Acetyl-D-chondrosamine + LacCer  (cytosol)

130. rxn03548, EC 1.1.1.1
   trans-3-Chloro-2-propene-1-ol -> 2 H+ + 3-Chloroallyl aldehyde  (cytosol)

131. rxn03549, EC 1.1.1.1
   cis-3-Chloro-2-propene-1-ol -> 2 H+ + 3-Chloroallyl aldehyde  (cytosol)

132. trans-hexaprenyltranstransferase, EC 2.5.1.30
   Isopentenyldiphosphate + all-trans-Hexaprenyl diphosphate -> PPi + all-trans-Heptaprenyl diphosphate  (cytosol)

133. rxn12008, EC 2.5.1.-
   Isopentenyldiphosphate + all-trans-Heptaprenyl diphosphate -> PPi + Farnesylfarnesylgeraniol  (cytosol)

134. (E)-octaprenyl-diphosphate:isopentenyl-diphosphate, EC 2.5.1.11
   Isopentenyldiphosphate + Farnesylfarnesylgeraniol -> PPi + Solanesyl diphosphate  (cytosol)

135. (E)-nonaprenyl-diphosphate:isopentenyl-diphosphatenonaprenyltranstransferase, EC 2.5.1.-
   Isopentenyldiphosphate + Solanesyl diphosphate -> PPi + all trans Decaprenyl diphosphate  (cytosol)

136. di-trans,poly-cis-decaprenyl-diphosphate:isopentenyl-diphosphate, EC 2.5.1.31
   Isopentenyldiphosphate + all trans Decaprenyl diphosphate -> PPi + Bactoprenyl diphosphate  (cytosol)

137. murein polymerizing transglycosylase 2 (three linked units)
   Undecaprenyl-diphospho-N-acetylmuramoyl--N-acetylglucosamine-L-ala-D-glu-meso-2-6-diaminopimeloyl-D-ala-D-ala + two linked disacharide pentapeptide murein units (uncrosslinked, middle of chain) <-> Bactoprenyl diphosphate + three linked disacharide pentapeptide murein units (uncrosslinked, middle of chain)  (cytosol)

138. murein crosslinking transpeptidase 1A:(A2pm->D-ala) (periplasm)
   three linked disacharide pentapeptide murein units (uncrosslinked, middle of chain) <-> 2 D-Alanine + three disacharide linked murein units (pentapeptide crosslinked tetrapeptide (A2pm->D-ala) tetrapeptide corsslinked tetrapeptide (A2pm->D-ala)) (middle of chain)  (cytosol)

139. murein D,D-carboxypeptidase (murein5px4p) (periplasm), EC 3.4.16.4
   H2O + two disacharide linked murein units, pentapeptide crosslinked tetrapeptide (A2pm->D-ala) (middle of chain) <-> D-Alanine + two disacharide linked murein units, tetrapeptide corsslinked tetrapeptide (A2pm->D-ala) (middle of chain)  (cytosol)

140. murein D,D-carboxypeptidase (murein5px4px4p) (periplasm), EC 3.4.16.4
   H2O + three disacharide linked murein units (pentapeptide crosslinked tetrapeptide (A2pm->D-ala) tetrapeptide corsslinked tetrapeptide (A2pm->D-ala)) (middle of chain) <-> D-Alanine + three disacharide linked murein units (tetrapeptide crosslinked tetrapeptide (A2pm->D-ala) & tetrapeptide corsslinked tetrapeptide (A2pm->D-ala)) (middle of chain)  (cytosol)

141. murein D,D-carboxypeptidase (murein5p5p) (periplasm), EC 3.4.16.4
   H2O + two linked disacharide pentapeptide murein units (uncrosslinked, middle of chain) <-> D-Alanine + two linked disacharide pentapeptide and tetrapeptide murein units (uncrosslinked, middle of chain)  (cytosol)

142. murein D,D-carboxypeptidase (murein5p4p) (periplasm), EC 3.4.16.4
   H2O + two linked disacharide pentapeptide and tetrapeptide murein units (uncrosslinked, middle of chain) <-> D-Alanine + two linked disacharide tetrapeptide murein units (uncrosslinked, middle of chain)  (cytosol)

143. murein D,D-carboxypeptidase (murein5p3p) (periplasm), EC 3.4.16.4
   H2O + two linked disacharide pentapeptide and tripeptide murein units (uncrosslinked, middle of chain) <-> D-Alanine + two linked disacharide tetrapeptide and tripeptide murein units (uncrosslinked, middle of chain)  (cytosol)

144. murein L,D-carboxypeptidase (murein4p4p) (periplasm), EC 3.4.17.13
   H2O + two linked disacharide tetrapeptide murein units (uncrosslinked, middle of chain) <-> D-Alanine + two linked disacharide tetrapeptide and tripeptide murein units (uncrosslinked, middle of chain)  (cytosol)

145. murein L,D-carboxypeptidase (murein4p3p) (periplasm), EC 3.4.17.13
   H2O + two linked disacharide tetrapeptide and tripeptide murein units (uncrosslinked, middle of chain) <-> D-Alanine + two linked disacharide tripeptide murein units (uncrosslinked, middle of chain)  (cytosol)

146. murein D,D-endopeptidase (murein5px4p) (periplasm)
   H2O + two disacharide linked murein units, pentapeptide crosslinked tetrapeptide (A2pm->D-ala) (middle of chain) <-> two linked disacharide pentapeptide and tetrapeptide murein units (uncrosslinked, middle of chain)  (cytosol)

147. ATP:5-dehydro-2-deoxy-D-gluconate 6-phosphotransferase, EC 2.7.1.92
   ATP + DKH <-> ADP + DKHP  (cytosol)

148. rxn04286
   dTDP-4-oxo-6-deoxy-D-glucose <-> dTDP-3-oxo-6-deoxy-D-glucose  (cytosol)

149. L-iditol:NAD+ 2-oxidoreductase, EC 1.1.1.14
   NADH + H+ + L-Sorbose -> NAD + L-Iditol  (cytosol)

150. 5'-ribonucleotide phosphohydrolase, EC 3.1.3.5
   H2O + 5'-Ribonucleotide -> Phosphate + H+ + Ribonucleoside  (cytosol)

151. FACOAL140(ISO), EC 6.2.1.3
   ATP + CoA + H+ + fa1 -> PPi + AMP + fa1coa  (cytosol)

152. G3POA_BS, EC 2.3.1.15
   Glycerol-3-phosphate + 0.1 Palmitoyl-CoA + 0.03 strcoa + 0.03 Myristoyl-CoA + 0.07 fa11coa + 0.17 fa12coa + 0.01 fa1coa + 0.2 fa3coa + 0.34 fa4coa + 0.05 fa6coa <-> CoA + 0.01 1ag3p_BS  (cytosol)

153. glycerol-3-phosphate O-acyltransferase, EC 2.3.1.15
   Glycerol-3-phosphate + 0.1 Palmitoyl-CoA + 0.03 strcoa + 0.03 Myristoyl-CoA + 0.07 Iso-C17:0 CoA + 0.17 Anteiso-C17:0 CoA + 0.01 Iso-C14:0 CoA + 0.2 Iso-C15:0 CoA + 0.34 Anteiso-C15:0 CoA + 0.05 Iso-C16:0 CoA <-> CoA + 0.01 1ag3p_BS  (cytosol)

154. isotetradecanoyl-glycerol-3-phosphate O-acyltransferase, EC 2.3.1.15
   Glycerol-3-phosphate + fa1coa -> CoA + 1-isotetradecanoyl-sn-glycerol 3-phosphate  (cytosol)

155. isotetradecanoyl-1-acylglycerol-3-phosphate O-acyltransferase, EC 2.3.1.51
   fa1coa + 1-isotetradecanoyl-sn-glycerol 3-phosphate -> CoA + 1,2-diisotetradecanoyl-sn-glycerol 3-phosphate  (cytosol)

156. isotetradecanoyl-phosphatidic acid phosphatase, EC 3.1.3.4
   H2O + 1,2-diisotetradecanoyl-sn-glycerol 3-phosphate -> Phosphate + H+ + 1,2-Diisotetradecanoyl-sn-glycerol  (cytosol)

157. isotetradecanoyl-Diacylglycerol kinase, EC 2.7.1.107
   ATP + 1,2-Diisotetradecanoyl-sn-glycerol -> ADP + 1,2-diisotetradecanoyl-sn-glycerol 3-phosphate  (cytosol)

158. FACOAL150(anteiso), EC 6.2.1.3
   ATP + CoA + H+ + fa4 -> PPi + AMP + fa4coa  (cytosol)

159. anteisopentadecanoyl-glycerol-3-phosphate O-acyltransferase, EC 2.3.1.15
   Glycerol-3-phosphate + fa4coa -> CoA + 1-anteisopentadecanoyl-sn-glycerol 3-phosphate  (cytosol)

160. anteisopentadecanoyl-1-acylglycerol-3-phosphate O-acyltransferase, EC 2.3.1.51
   fa4coa + 1-anteisopentadecanoyl-sn-glycerol 3-phosphate -> CoA + 1,2-dianteisopentadecanoyl-sn-glycerol 3-phosphate  (cytosol)

161. anteisopentadecanoyl-phosphatidic acid phosphatase, EC 3.1.3.4
   H2O + 1,2-dianteisopentadecanoyl-sn-glycerol 3-phosphate -> Phosphate + H+ + 1,2-Dianteisopentadecanoyl-sn-glycerol  (cytosol)

162. anteisopentadecanoyl-Diacylglycerol kinase, EC 2.7.1.107
   ATP + 1,2-Dianteisopentadecanoyl-sn-glycerol -> ADP + 1,2-dianteisopentadecanoyl-sn-glycerol 3-phosphate  (cytosol)

163. FACOAL150(ISO), EC 6.2.1.3
   ATP + CoA + H+ + fa3 -> PPi + AMP + fa3coa  (cytosol)

164. isopentadecanoyl-glycerol-3-phosphate O-acyltransferase, EC 2.3.1.15
   Glycerol-3-phosphate + fa3coa -> CoA + 1-isopentadecanoyl-sn-glycerol 3-phosphate  (cytosol)

165. isopentadecanoyl-1-acylglycerol-3-phosphate O-acyltransferase, EC 2.3.1.51
   fa3coa + 1-isopentadecanoyl-sn-glycerol 3-phosphate -> CoA + 1,2-diisopentadecanoyl-sn-glycerol 3-phosphate  (cytosol)

166. isopentadecanoyl-phosphatidic acid phosphatase, EC 3.1.3.4
   H2O + 1,2-diisopentadecanoyl-sn-glycerol 3-phosphate -> Phosphate + H+ + 1,2-Diisopentadecanoyl-sn-glycerol  (cytosol)

167. isopentadecanoyl-Diacylglycerol kinase, EC 2.7.1.107
   ATP + 1,2-Diisopentadecanoyl-sn-glycerol -> ADP + 1,2-diisopentadecanoyl-sn-glycerol 3-phosphate  (cytosol)

168. FACOAL160(ISO), EC 6.2.1.3
   ATP + CoA + H+ + fa6 -> PPi + AMP + fa6coa  (cytosol)

169. isohexadecanoyl-glycerol-3-phosphate O-acyltransferase, EC 2.3.1.15
   Glycerol-3-phosphate + fa6coa -> CoA + 1-isohexadecanoyl-sn-glycerol 3-phosphate  (cytosol)

170. isohexadecanoyl-1-acylglycerol-3-phosphate O-acyltransferase, EC 2.3.1.51
   fa6coa + 1-isohexadecanoyl-sn-glycerol 3-phosphate -> CoA + 1,2-diisohexadecanoyl-sn-glycerol 3-phosphate  (cytosol)

171. isohexadecanoyl-phosphatidic acid phosphatase, EC 3.1.3.4
   H2O + 1,2-diisohexadecanoyl-sn-glycerol 3-phosphate -> Phosphate + H+ + 1,2-Diisohexadecanoyl-sn-glycerol  (cytosol)

172. isohexadecanoyl-Diacylglycerol kinase, EC 2.7.1.107
   ATP + 1,2-Diisohexadecanoyl-sn-glycerol -> ADP + 1,2-diisohexadecanoyl-sn-glycerol 3-phosphate  (cytosol)

173. FACOAL170(anteiso), EC 6.2.1.3
   ATP + CoA + H+ + fa12 -> PPi + AMP + fa12coa  (cytosol)

174. anteisoheptadecanoyl-glycerol-3-phosphate O-acyltransferase, EC 2.3.1.15
   Glycerol-3-phosphate + fa12coa -> CoA + 1-anteisoheptadecanoyl-sn-glycerol 3-phosphate  (cytosol)

175. anteisoheptadecanoyl-1-acylglycerol-3-phosphate O-acyltransferase, EC 2.3.1.51
   fa12coa + 1-anteisoheptadecanoyl-sn-glycerol 3-phosphate -> CoA + 1,2-dianteisoheptadecanoyl-sn-glycerol 3-phosphate  (cytosol)

176. anteisoheptadecanoyl-phosphatidic acid phosphatase, EC 3.1.3.4
   H2O + 1,2-dianteisoheptadecanoyl-sn-glycerol 3-phosphate -> Phosphate + H+ + 1,2-Dianteisoheptadecanoyl-sn-glycerol  (cytosol)

177. anteisoheptadecanoyl-Diacylglycerol kinase, EC 2.7.1.107
   ATP + 1,2-Dianteisoheptadecanoyl-sn-glycerol -> ADP + 1,2-dianteisoheptadecanoyl-sn-glycerol 3-phosphate  (cytosol)

178. FACOAL170(ISO), EC 6.2.1.3
   ATP + CoA + H+ + fa11 -> PPi + AMP + fa11coa  (cytosol)

179. isoheptadecanoyl-glycerol-3-phosphate O-acyltransferase, EC 2.3.1.15
   Glycerol-3-phosphate + fa11coa -> CoA + 1-isoheptadecanoyl-sn-glycerol 3-phosphate  (cytosol)

180. isoheptadecanoyl-1-acylglycerol-3-phosphate O-acyltransferase, EC 2.3.1.51
   fa11coa + 1-isoheptadecanoyl-sn-glycerol 3-phosphate -> CoA + 1,2-diisoheptadecanoyl-sn-glycerol 3-phosphate  (cytosol)

181. isoheptadecanoyl-phosphatidic acid phosphatase, EC 3.1.3.4
   H2O + 1,2-diisoheptadecanoyl-sn-glycerol 3-phosphate -> Phosphate + H+ + 1,2-Diisoheptadecanoyl-sn-glycerol  (cytosol)

182. isoheptadecanoyl-Diacylglycerol kinase, EC 2.7.1.107
   ATP + 1,2-Diisoheptadecanoyl-sn-glycerol -> ADP + 1,2-diisoheptadecanoyl-sn-glycerol 3-phosphate  (cytosol)

183. cysteine synthase (Thiosulfate), EC 4.2.99.8, 2.5.1.47, 2.5.1.49
   H2S2O3 + O-Acetyl-L-serine + trdrd -> Acetate + Sulfite + L-Cysteine + trdox  (cytosol)

184. thiazole phosphate synthesis (xylulose 5-phosphate), yeast-specific
   Glycine + H+ + L-Cysteine + D-Xylulose5-phosphate + O-Acetyl-L-homoserine -> 3 H2O + CO2 + NH3 + Pyruvate + Acetate + GABA + 4-Methyl-5--2-phosphoethyl-thiazole  (cytosol)

185. Chloride:hydrogen-peroxide oxidoreductase, EC 1.11.1.10
   H2O2 + 2 Cl- + 2 RH <-> 2 H2O + 2 RCl  (cytosol)

186. chloride:hydrogen-peroxide oxidoreductase, EC 1.11.1.10
   H2O2 + Cl- + RH <-> 2 H2O + RCl  (cytosol)

187. Secondary_alcohol:NAD+ oxidoreductase, EC 1.1.1.1
   NADH + H+ + Ketone -> NAD + Secondary alcohol  (cytosol)

188. Orthophosphoric-monoester phosphohydrolase (alkaline optimum), EC 3.1.3.1, 3.1.3.2
   H2O + Phosphate monoester -> Phosphate + Alcohol + H+  (cytosol)